Nitrate reduction (assimilation) in Shewanella mangrovi

Class: Nitrogen metabolism. Proteins placed by automatic annotation (unreviewed entries).

Member: nitrite reductase (cytochrome; ammonia-forming) (EC 1.7.2.2). Genes: nrfA (HR45_02090, A0A094JMC3)
  6 Fe(III)-[cytochrome c] + NH4(+) + 2 H2O = 6 Fe(II)-[cytochrome c] + nitrite + 8 H(+) [RHEA:13089]
Other members. Genes: HR45_05185 (A0A094K2A0)
